Pyridoxine 5'-phosphate biosynthesis in Legionella bozemanae

Class: Cofactor biosynthesis. Proteins placed by automatic annotation (unreviewed entries).

Sub-pathway: pyridoxine 5'-phosphate from D-erythrose 4-phosphate
Step 3 of 5: phosphoserine transaminase (EC 2.6.1.52). Genes: serC (Lboz_2173, A0A0W0RR43)
  O-phospho-L-serine + 2-oxoglutarate = 3-phosphooxypyruvate + L-glutamate [RHEA:14329]
  4-(phosphooxy)-L-threonine + 2-oxoglutarate = (R)-3-hydroxy-2-oxo-4-phosphooxybutanoate + L-glutamate [RHEA:16573]
Step 4 of 5: 4-hydroxythreonine-4-phosphate dehydrogenase (EC 1.1.1.262). Genes: pdxA (Lboz_0873, A0A0W0RW19)
  4-(phosphooxy)-L-threonine + NAD(+) = 3-amino-2-oxopropyl phosphate + CO2 + NADH [RHEA:32275]
Step 5 of 5: pyridoxine 5'-phosphate synthase (EC 2.6.99.2). Genes: pdxJ (Lboz_0434, A0A0W0RZL0)
  3-amino-2-oxopropyl phosphate + 1-deoxy-D-xylulose 5-phosphate = pyridoxine 5'-phosphate + phosphate + 2 H2O + H(+) [RHEA:15265]
